Organism: Mus musculus

Inferred computationally, by protein orthology, from the curated human pathway; names of forms and residue numbers follow that pathway's proteins.

Steps (the source gives no order):

1. PMCA extrusion of Ca2+
Ca2+ [cytosol] => Ca2+ [extracellular region]
Catalysed by: PMCAs [plasma membrane], P-type calcium transporter activity (EC 7.2.2.10)
Where:
  PMCAs = any of ATP2B1, ATP2B2, ATP2B3, ATP2B4
PMID: 6218823, 5961668, 15709690, 2844759

2. Sequestration of Ca2+ to dense tubular network lumen
2 H+ [platelet dense tubular network lumen] + 2 Ca2+ [cytosol] => 2 H+ [cytosol] + 2 Ca2+ [platelet dense tubular network lumen]
Catalysed by: SERCAs [platelet dense tubular network membrane], P-type calcium transporter activity (EC 7.2.2.10)
Where:
  SERCAs = any of ATP2A1, ATP2A2, ATP2A3
PMID: 7702581, 2844796, 2953725, 12167852

3. SLC8A1,2,3 exchange 3Na+ for Ca2+
3 Na+ [extracellular region] + Ca2+ [cytosol] => 3 Na+ [cytosol] + Ca2+ [extracellular region]
Catalysed by: SLC8A1,2,3 [plasma membrane], calcium:sodium antiporter activity
Activated by: SRI [sarcoplasmic reticulum membrane]
Inhibited by: Calm1 [cytosol]
Where:
  SLC8A1,2,3 = any of SLC8A1, SLC8A2, SLC8A3
PMID: 12406570, 26421717, 20298697, 1374913, 8021246

Genes (12): Atp2a1, Atp2a2, Atp2a3, Atp2b1, Atp2b2, Atp2b3, Atp2b4, Calm1, Slc8a1, Slc8a2, Slc8a3, Sri

These steps make up the pathway: Reduction of cytosolic Ca++ levels
Reactome R-MMU-418359

Part of: Platelet calcium homeostasis

PMID: 18308196